L-arabinan degradation in Tuber magnatum

Class: Glycan metabolism. Proteins placed by automatic annotation (unreviewed entries).

Other members. Genes: C7212DRAFT_361652 (A0A317SWJ4), C7212DRAFT_164210 (A0A317T1L1)
